A pathway in Bos taurus.

How the pathway is wired (the order is not curated; it follows the arrows of the diagram):
1. TFPI -| (F7, F3)
2. TFPI is linked to (F10, F5)
3. (F7, F3) -> (F10, F5)
4. (F10, F5) -| F2R
5. (F10, F5) -> F2
6. F2R -> Platelet, monocyte, lymphocyte, endothelial cells, smooth muscle cells activation, etc (dashed line)
7. F2 -> F2R + (F7, F3)
8. F2 -> FGB
9. FGB -> Fibrin monomer
10. Fibrin monomer -> Clot (dashed line)
11. Clot -> Fibrin degradation products (promoted by PLG; dashed line)
12. Vascular injury -> (F7, F3) (dashed line)
13. SERPIND1 -| F2
14. CPB2 -| Fibrin monomer
15. F13B -> Fibrin monomer
16. (SERPINA5 (LOC338050), SERPINA1, A2M, SERPINC1) -| (F10, F5)
17. (SERPINA5 (LOC338050), SERPINA1, A2M, SERPINC1) -| Thrombin
18. (SERPINA5 (LOC338050), SERPINA1, A2M, SERPINC1) -| 109821
19. (SERPINA5 (LOC338050), SERPINA1, A2M, SERPINC1) -| (F8, F9, VWF)
20. (SERPINA5 (LOC338050), SERPINA1, A2M, SERPINC1) -| (PROC, PROS1)
21. Thrombin -> THBD + 109821 + F13B
22. THBD -> (PROC, PROS1)
23. (PROC, PROS1) -> (F10, F5) + (F8, F9, VWF)
24. (PROC, PROS1) -> SERPINE1
25. SERPINE1 -| PLAT
26. 109821 -> (F8, F9, VWF)
27. (F8, F9, VWF) -> (F10, F5)
28. (F8, F9, VWF) -| (F10, F5)
29. (PLAT, PLAU) -> PLAUR
30. (PLAT, PLAU) -> PLG
31. PLAUR -> Cell adhesion, migration, proliferation, etc (dashed line)
32. PLG -> Fibrin degradation products
33. PLG is linked to C7
34. PLG -> C3 Convertase (dashed line)
35. C7 is linked to CLU
36. CLU is linked to PrM/Cap
37. CLU -| C9
38. C9 -| Cell lysis
39. C3 Convertase -> (C3, CFB)
40. C3 Convertase -> CLTC
41. C3 Convertase -> CR2:CR1 complex
42. (C3, CFB) -> C3 Convertase (stimulated by CFD)
43. CLTC -> Cell lysis (promoted by (C7, C6, C8G, C9); dashed line)
44. Collagen, basement membrane, activated platelets, etc. -> F12 (dashed line)
45. F12 -> 109821
46. F12 -> PLG + KLKB1
47. F12 -> (C3, CFB) (dashed line)
48. KLKB1 -> PLG
49. KLKB1 -> KNG1
50. KNG1 -> F12 (with KLKB1)
51. KNG1 -> Bradykinin
52. Bradykinin -> BDKRB2
53. BDKRB2 -> Cell adhesion, migration, proliferation, etc (dashed line)
54. SERPINF2 -| PLG
55. (CRRY, MCP (LOC518224), Daf2, CD55) -| C3 Convertase
56. CFH -| (C3, CFB)
57. CFI -| C3 Convertase
58. CD59A -| (C7, C6, C8G, C9)
59. Zymosan, insulin, etc. -> (C3, CFB) (dashed line)
60. LMAN1 is linked to (MASP2, MASP1)
61. (MASP2, MASP1) -> (C2, C4A)
62. (C2, C4A) -> C3 Convertase
63. (C2, C4A) -> C5AR1:C3AR1 complex (with CLTC, C3 Convertase)
64. Antibody/antigen complex is linked to C1S:C1QC:C1R:C1QB:C1QA complex
65. C1S:C1QC:C1R:C1QB:C1QA complex -> (C2, C4A)
66. PrM/Cap is linked to APOA2
67. APOA2 -| (C2, C4A)
68. SERPING1 -| C1S:C1QC:C1R:C1QB:C1QA complex

Members (59): C2, PLAT, CFD, F8, LOC338050, F9, F2R, CLU, SERPINA1, TFPI, CFH, FGB, KLKB1, MASP2, C5AR1, A2M, LOC518224, APOA2, F13B, F10, F7, CR2, F3, SERPING1, C1S, C1QC, BDKRB2, C7, F5, VWF, PLAU, SERPINF2, C3AR1, THBD, CLTC, CFI, F2, C1R, PROC, CD55, PROS1, PLAUR, C1QB, SERPINE1, C6, C1QA, C8G, F12, LMAN1, C9, SERPINC1, PLG, SERPIND1, C3, CFB, MASP1, CPB2, C4A, KNG1

Compounds: Fibrin monomer, Bradykinin

Pathway name: Dengue-2 interactions with complement and coagulation cascades
Organism: Bos taurus. WikiPathways WP3896.
This pathway was inferred from Homo sapiens pathway WP3896.gpml (WP3896_r141196) with a 81.0% conversion rate.
Classified as: dengue disease; complement system pathway; infectious disease pathway; coagulation cascade pathway; kallikrein-kinin cascade pathway

Dengue virus infection can give rise to hemorrhagic shock. Highlighted in red are Dengue-2 structural protein interactions with human proteins involved in coagulation, building upon the complement and coagulation cascades described in http://wikipathways.org/index.php/Pathway:WP558 by the following text:

Blood coagulation is a series of coordinated and calcium-dependent proenzyme-to-serine protease conversions likely to be localized on the surfaces of activated cells in vivo. It culminates in the formation of thrombin, the enzyme responsible for the conversion of soluble fibrinogen to the insoluble fibrin clot.
The kallikrein-kinin system is an endogenous metabolic cascade, triggering of which results in the release of vasoactive kinins (bradykinin-related peptides). Kinin peptides are implicated in many physiological and pathological processes including the regulation of blood pressure and sodium homeostasis, inflammatory processes, and the cardioprotective effects of preconditioning.
Complement is a system of plasma proteins that is activated by the presence of pathogens. There are three pathways of complement activation: the classical pathway, the lectin pathway, and the alternative pathway. All of these pathways generate a crucial enzymatic activity that, intern, generates the effector molecules of complement. The three main consequences of complement activation are the opsonization of pathogens, the recruitment of inflammatory and immunocompetent cells, and the direct killing of pathogens.
Source: KEGG (http://www.genome.jp/dbget-bin/www_bget?pathway:map04610)

Diagram labels: Legend; Coagulation cascade; Disease; Extrinsic pathway; Metabolite; Metabolite marker; Protein; Pathway; Cross-linked fibrin polymer; Conversion; Binding; Catalysis; Connection to disease; Degradation; Theoretical, based on host-pathogen interactome study; Kinin kallikrein system; Fibrinolytic system; Complement cascade; Alternative pathway; Lectin Pathway; C3b/Bb; C4b/2a; membrane attack complex; C3b; Classical Pathway; C5a; C4a; C3a; Mediators; Muscle contraction, Chemotaxis, Phagocyte recruitment Inflammation, etc.; C3b/4b, C3b, C3d
Notes on components:
- C7: MGI:88235 LL:109828
Literature for components:
- PrM/Cap: PMID 21281507
References:
- Folly BB et al. (2011) Dengue-2 structural proteins associate with human proteins to produce a coagulation and innate immune response biased interactome. BMC Infect Dis.. PMID 21281507